Organism: Mesorhizobium zhangyense. Proteins placed by automatic annotation (unreviewed entries).

Sub-pathway: 2,5-dioxopentanoate from D-glucarate
Step 2 of 2: 5-dehydro-4-deoxyglucarate dehydratase (EC 4.2.1.41). Genes: kdgD (G6N74_18570, A0A7C9R9F6)
  5-dehydro-4-deoxy-D-glucarate + H(+) = 2,5-dioxopentanoate + CO2 + H2O [RHEA:24608]

Pathway: D-glucarate degradation (carbohydrate acid metabolism) in Mesorhizobium zhangyense.
